Protein export - Richelia sinica
KEGG pathway rsin03060
Organism: Richelia sinica (Prokaryotes > Bacteria > Cyanobacteriota > Richelia)
Derived from the reference map by orthology, which does not show that the pathway is active here.
Only part of this genome's gene assignments is listed here.
Class: Genetic Information Processing > Folding, sorting and degradation

Genes
* B6N60_01436: hypothetical protein [K01551; EC 7.3.2.7, 7.3.-.-]
* B6N60_03688: arsenite-activated ATPase ArsA [K01551; EC 7.3.2.7, 7.3.-.-]
* B6N60_00169: protein translocase subunit SecA [K03070; EC 7.4.2.8]
* B6N60_03874: preprotein translocase, SecE subunit [K03073]
* B6N60_02200: signal peptidase I [K03100; EC 3.4.21.89]
* B6N60_04135: signal peptidase I [K03100; EC 3.4.21.89]
* B6N60_05062: lipoprotein signal peptidase [K03101; EC 3.4.23.36]
* B6N60_04801: signal recognition particle protein [K03106; EC 3.6.5.4]
